EMBL GEMs Moraxella osloensis CCUG 350: Valine, leucine, and isoleucine metabolism
Organism: Moraxella osloensis CCUG 350
19 reactions and 15 genes.
The model file names no subsystems; reactions are grouped by the subsystem or pathway that their identifiers have in BiGG, VMH, KEGG or MetaCyc, so a group may be only a fragment of its pathway.

- H2O + (S)-3-Hydroxyisobutyryl-CoA → CoA + H+ + 3-Hydroxy-2-methylpropanoate in the cytosol. 3-hydroxyisobutyryl-CoA hydrolase (EC 3.1.2.4), encoded by WP_062334869.1.
- NAD+ + 3-Hydroxy-2-methylpropanoate → H+ + NADH + (S)-Methylmalonate semialdehyde in the cytosol. 3-hydroxyisobutyrate dehydrogenase (EC 1.1.1.35), encoded by mmsB.
- O2 + 2 Isobutyryl-CoA → 2 H2O + 2 2-Methylprop-2-enoyl-CoA in the cytosol. Acyl CoA dehydrogenase  isobutyryl CoA (EC 1.3.99.2), encoded by AXE82_RS00500.
- (R)-2,3-Dihydroxy-3-methylbutanoate → 3-Methyl-2-oxobutanoate + H2O in the cytosol. Dihydroxy-acid dehydratase (2,3-dihydroxy-3-methylbutanoate) (EC 4.2.1.9), encoded by ilvD.
- 3-Methyl-2-oxobutanoate + Acetyl-CoA + H2O → 3-Carboxy-3-hydroxy-4-methylpentanoate + CoA + H+ in the cytosol. 2-isopropylmalate synthase (EC 2.3.3.13), encoded by leuA.
- 2-Isopropylmaleate + H2O ⇌ 3-Carboxy-3-hydroxy-4-methylpentanoate in the cytosol. 2-isopropylmalate hydratase (EC 4.2.1.33), encoded by leuD and leuC.
- 2-Oxoglutarate + L-Valine ⇌ 3-Methyl-2-oxobutanoate + L-Glutamate in the cytosol. Valine transaminase (EC 2.6.1.6), encoded by AXE82_RS00310.
- 3-Methyl-2-oxobutanoate + L-Alanine → Pyruvate + L-Valine in the cytosol. Valine-pyruvate aminotransferase (EC 2.6.1.66), encoded by AXE82_RS06890.
- 2-Oxobutanoate + H+ + Pyruvate → (S)-2-Aceto-2-hydroxybutanoate + CO2 in the cytosol. 2-aceto-2-hydroxybutanoate synthase (EC 2.2.1.6), encoded by ilvN and WP_062330294.1.
- (S)-2-Aceto-2-hydroxybutanoate + H+ + NADPH ⇌ (R)-2,3-Dihydroxy-3-methylpentanoate + NADP+ in the cytosol. Ketol-acid reductoisomerase (2-Acetolactate) (EC 1.1.1.86), encoded by ilvC.
- (R)-2,3-Dihydroxy-3-methylpentanoate → (S)-3-Methyl-2-oxopentanoate + H2O in the cytosol. Dihydroxy-acid dehydratase (2,3-dihydroxy-3-methylpentanoate) (EC 4.2.1.9), encoded by ilvD.
- 2-Oxoglutarate + L-Isoleucine ⇌ (S)-3-Methyl-2-oxopentanoate + L-Glutamate in the cytosol. Isoleucine transaminase (EC 2.6.1.42), encoded by AXE82_RS00310.
- 4-Methyl-2-oxopentanoate + L-Glutamate → 2-Oxoglutarate + L-Leucine in the cytosol. Leucine transaminase (irreversible) (EC 2.6.1.67), encoded by AXE82_RS00310 or AXE82_RS01510.
- H+ + 2 Pyruvate → (S)-2-Acetolactate + CO2 in the cytosol. Acetolactate synthase (EC 2.2.1.6), encoded by ilvN and WP_062330294.1.
- (R)-2,3-Dihydroxy-3-methylbutanoate + NADP+ ⇌ (S)-2-Acetolactate + H+ + NADPH in the cytosol. Ketol-acid reductoisomerase (2,3-dihydroxy-3-methylbutanoate) (EC 1.1.1.86), encoded by ilvC.
- 3-Carboxy-2-hydroxy-4-methylpentanoate + NAD+ → 3-Carboxy-4-methyl-2-oxopentanoate + H+ + NADH in the cytosol. 3-isopropylmalate dehydrogenase (EC 1.1.1.85), encoded by leuB.
- 3-Carboxy-4-methyl-2-oxopentanoate + H+ → 4-Methyl-2-oxopentanoate + CO2 in the cytosol. 2-Oxo-4-methyl-3-carboxypentanoate decarboxylation (EC 1.1.1.85), spontaneous (no gene).
- 3-Carboxy-2-hydroxy-4-methylpentanoate ⇌ 2-Isopropylmaleate + H2O in the cytosol. 3-isopropylmalate dehydratase (EC 4.2.1.33), encoded by leuD and leuC.
- L-Threonine → 2-Oxobutanoate + Ammonium in the cytosol. L-threonine deaminase (EC 4.3.1.19), encoded by ilvA.